Organism: Samsonia erythrinae. Proteins placed by automatic annotation (unreviewed entries).

Member: pyruvate, water dikinase (EC 2.7.9.2). Genes: EDC54_105208 (A0A4R3VNW6)
  pyruvate + ATP + H2O = phosphoenolpyruvate + AMP + phosphate + 2 H(+) [RHEA:11364]
Member: glucose-6-phosphate isomerase (EC 5.3.1.9). Genes: pgi (EDC54_11315, A0A4R3VIR6)
  alpha-D-glucose 6-phosphate = beta-D-fructose 6-phosphate [RHEA:11816]
Member: triose-phosphate isomerase (EC 5.3.1.1). Genes: tpiA (EDC54_11232, A0A4R3VI59), EDC54_1017 (A0A4V6P2Z4)
  D-glyceraldehyde 3-phosphate = dihydroxyacetone phosphate [RHEA:18585]
Member: phosphoenolpyruvate carboxykinase (ATP) (EC 4.1.1.49). Genes: pckA (EDC54_107153, A0A4R3VMN7)
  oxaloacetate + ATP = phosphoenolpyruvate + ADP + CO2 [RHEA:18617]

Pathway: gluconeogenesis (carbohydrate biosynthesis) in Samsonia erythrinae.
